Organism: Paramixta manurensis. Proteins placed by automatic annotation (unreviewed entries).

Sub-pathway: L-homoserine from L-aspartate
Step 1 of 3: aspartate kinase (EC 2.7.2.4). Genes: PMPD1_4036 (A0A6M8UH35)
  L-aspartate + ATP = 4-phospho-L-aspartate + ADP [RHEA:23776]
Step 1 of 3: aspartate kinase (EC 2.7.2.4); homoserine dehydrogenase (EC 1.1.1.3). Genes: PMPD1_0793 (A0A6M8U554), PMPD1_4101 (A0A6M8UDQ8)
  L-aspartate + ATP = 4-phospho-L-aspartate + ADP [RHEA:23776]
  L-homoserine + NAD(+) = L-aspartate 4-semialdehyde + NADH + H(+) [RHEA:15757]
  L-homoserine + NADP(+) = L-aspartate 4-semialdehyde + NADPH + H(+) [RHEA:15761]
Step 2 of 3: aspartate-semialdehyde dehydrogenase (EC 1.2.1.11). Genes: asd (PMPD1_0292, A0A6M8UIC3)
  L-aspartate 4-semialdehyde + phosphate + NADP(+) = 4-phospho-L-aspartate + NADPH + H(+) [RHEA:24284]

Sub-pathway: L-methionine from L-homocysteine (MetE route)
Step 1 of 1: 5-methyltetrahydropteroyltriglutamate--homocysteine S-methyltransferase (EC 2.1.1.14). Genes: metE (PMPD1_4229, A0A6M8UMU5)
  5-methyltetrahydropteroyltri-L-glutamate + L-homocysteine = tetrahydropteroyltri-L-glutamate + L-methionine [RHEA:21196]

Sub-pathway: L-methionine from L-homocysteine (MetH route)
Step 1 of 1: methionine synthase (EC 2.1.1.13). Genes: PMPD1_4046 (A0A6M8UH44)
  (6S)-5-methyl-5,6,7,8-tetrahydrofolate + L-homocysteine = (6S)-5,6,7,8-tetrahydrofolate + L-methionine [RHEA:11172]

Sub-pathway: O-succinyl-L-homoserine from L-homoserine
Step 1 of 1: homoserine O-succinyltransferase (EC 2.3.1.46). Genes: metAS (PMPD1_4051, A0A6M8UGG2)
  L-homoserine + succinyl-CoA = O-succinyl-L-homoserine + CoA [RHEA:22008]

Pathway: L-methionine biosynthesis via de novo pathway (amino-acid biosynthesis) in Paramixta manurensis.
